# Ribosome biogenesis in eukaryotes - Methanoculleus bourgensis MAB1
KEGG pathway mema03008
Organism: Methanoculleus bourgensis MAB1 (Prokaryotes > Archaea > Methanobacteriota > Methanoculleus)
Projected from a reference pathway through KEGG orthologs, so not all of it need apply to this organism.
Class: Genetic Information Processing > Translation

Ribosomes are the cellular factories responsible for making proteins. In eukaryotes, ribosome biogenesis involves the production and correct assembly of four rRNAs and about 80 ribosomal proteins. It requires hundreds of factors not present in the mature particle. In the absence of these proteins, ribosome biogenesis is stalled and cell growth is terminated even under optimal growth conditions. The primary pre-rRNA transcript is assembled into the 90S pre-ribosome, which contains both 40S and 60S assembly factors. Within this complex, the pre-rRNA is cleaved. pre-60S ribosomes are subjected to several sequential processing steps in the nucleoplasm involving numerous assembly intermediates before it is exported to the cytoplasm and matured into the 60S ribosomal subunit. The pre-40S ribosome is matured to the small ribosomal subunit in the cytoplasm by cleavage.

Genes:
- MMAB1_0993: conserved protein of unknown function [K14561]
- MMAB1_2108: conserved protein of unknown function [K14564]
- rnc (MMAB1_0030): Ribonuclease III [K03685; EC 3.1.26.3]
- rnp (MMAB1_2172): Ribonuclease P protein component 1 [K03538; EC 3.1.26.5]
- rnp (MMAB1_0988): Ribonuclease P protein component 2 [K03537; EC 3.1.26.5]
- rnp (MMAB1_0987): Ribonuclease P subunit Rpp30 [K03539; EC 3.1.26.5]
- MMAB1_2011: conserved protein of unknown function [K06943]
- MMAB1_1316: conserved protein of unknown function [K07562]
- eif (MMAB1_0376): Translation initiation factor 6 [K03264]
- MMAB1_0991: Ribosome maturation protein SDO1 homolog [K14574]
- MMAB1_0597: putative adenylate kinase [K18532; EC 2.7.4.3]
- rio (MMAB1_3507): RIO-type serine/threonine-protein kinase Rio1 [K07178; EC 2.7.11.1]
- pkn (MMAB1_0554): RIO kinase 2 [K07179; EC 2.7.11.1]
